A KEGG organism pathway
Organism: Frateuria edaphi (Prokaryotes > Bacteria > other Gammaproteobacteria > Frateuria)
Projected from a reference pathway through KEGG orthologs, so not all of it need apply to this organism.

## Reaction sequence 1
1) L-Glutamate => N-Acetyl-L-glutamate. Acetyl-CoA + L-Glutamate <=> CoA + N-Acetyl-L-glutamate (R00259, EC 2.3.1.1). Catalysed by bifunctional N-acetylglutamate synthase/kinase: LQ772_05340.
2) N-Acetyl-L-glutamate => N-Acetyl-L-glutamate 5-phosphate. ATP + N-Acetyl-L-glutamate <=> ADP + N-Acetyl-L-glutamate 5-phosphate (R02649, EC 2.7.2.8). Catalysed by bifunctional N-acetylglutamate synthase/kinase: LQ772_05340.
3) N-Acetyl-L-glutamate 5-phosphate => N-Acetyl-L-glutamate 5-semialdehyde. N-Acetyl-L-glutamate 5-semialdehyde + Orthophosphate + NADP+ <=> N-Acetyl-L-glutamate 5-phosphate + NADPH + H+ (R03443, EC 1.2.1.38). Catalysed by N-acetyl-gamma-glutamyl-phosphate reductase: argC (LQ772_05345).
4) N-Acetyl-L-glutamate 5-semialdehyde => N-Acetylornithine. N-Acetylornithine + 2-Oxoglutarate <=> N-Acetyl-L-glutamate 5-semialdehyde + L-Glutamate (R02283, EC 2.6.1.11). Catalysed by acetylornithine/N-succinyldiaminopimelate aminotransferase: LQ772_14425.
5) N-Acetylornithine + Carbamoyl phosphate => N-Acetyl-L-citrulline. Carbamoyl phosphate + N-Acetylornithine <=> Orthophosphate + N-Acetyl-L-citrulline (R07245, EC 2.1.3.9). Catalysed by N-acetylornithine carbamoyltransferase: LQ772_05325.
6) N-Acetyl-L-citrulline => L-Citrulline. N-Acetyl-L-citrulline + H2O <=> Acetate + L-Citrulline (R09107, EC 3.5.1.16). Catalysed by acetylornithine deacetylase: LQ772_05335.
7) L-Citrulline + L-Aspartate => N-(L-Arginino)succinate. ATP + L-Citrulline + L-Aspartate <=> AMP + Diphosphate + N-(L-Arginino)succinate (R01954, EC 6.3.4.5). Catalysed by argininosuccinate synthase: LQ772_05330.
8) N-(L-Arginino)succinate => L-Arginine + Fumarate. N-(L-Arginino)succinate <=> Fumarate + L-Arginine (R01086, EC 4.3.2.1). Catalysed by argininosuccinate lyase: argH (LQ772_05355).

## Reaction sequence 2 (genes listed for only part of it)
1) Ammonia => L-Glutamine. ATP + L-Glutamate + Ammonia <=> ADP + Orthophosphate + L-Glutamine (R00253, EC 6.3.1.2). Catalysed by glutamine synthetase: glnA (LQ772_16550).
2) L-Glutamine => Carbamoyl phosphate. 2 ATP + L-Glutamine + HCO3- + H2O <=> 2 ADP + Orthophosphate + L-Glutamate + Carbamoyl phosphate (R00575, EC 6.3.5.5). Catalysed by carbamoyl-phosphate synthase large subunit: carB (LQ772_07025); carbamoyl-phosphate synthase small subunit: carA (LQ772_07020).
3) Carbamoyl phosphate => L-Citrulline. Reaction R01398. No gene is listed for this step.
4) L-Citrulline => N-(L-Arginino)succinate. Reaction R01954 (LQ772_05330), as in step 7 of reaction sequence 1.
5) N-(L-Arginino)succinate => L-Arginine. Reaction R01086 (argH), as in step 8 of reaction sequence 1.
6) L-Arginine => CO2 + Ammonia. Reaction R13308. No gene is listed for this step.

## Further reactions
N-Acetylornithine => L-Ornithine. N-Acetylornithine + H2O <=> Acetate + L-Ornithine (R00669, EC 3.5.1.16). Catalysed by acetylornithine deacetylase: LQ772_05335.
L-Arginine => L-Ornithine + Urea. L-Arginine + H2O <=> L-Ornithine + Urea (R00551, EC 3.5.3.1). Catalysed by arginase: rocF (LQ772_13910).
L-Glutamate <=> Ammonia. L-Glutamate + NAD+ + H2O <=> 2-Oxoglutarate + Ammonia + NADH + H+ (R00243, EC 1.4.1.2). Catalysed by glutamate dehydrogenase: LQ772_10235.
L-Glutamine => Ammonia. L-Glutamine + H2O <=> L-Glutamate + Ammonia (R00256, EC 6.3.5.5). Catalysed by carbamoyl-phosphate synthase large subunit: carB; carbamoyl-phosphate synthase small subunit: carA.
2-Oxoglutarate => L-Glutamate. L-Alanine + 2-Oxoglutarate <=> Pyruvate + L-Glutamate (R00258, EC 2.6.1.2). Catalysed by alanine-synthesizing transaminase: LQ772_00850.
2-Oxoglutarate => L-Glutamate. L-Aspartate + 2-Oxoglutarate <=> Oxaloacetate + L-Glutamate (R00355, EC 2.6.1.1). Catalysed by aspartate aminotransferase: LQ772_10750.

## Compounds on the reference map, across all species
CO2; Ammonia; L-Glutamate; 2-Oxoglutarate; L-Aspartate; L-Arginine; L-Glutamine; L-Ornithine; Urea; Fumarate; Carbamoyl phosphate; L-Citrulline; N-Acetylornithine; N-Acetyl-L-glutamate; Urea-1-carboxylate; N-Acetyl-L-glutamate 5-semialdehyde; N-(L-Arginino)succinate; N-Acetyl-L-glutamate 5-phosphate; N-Acetyl-L-citrulline; LysW-L-glutamate; LysW-L-glutamyl 5-phosphate; LysW-L-glutamate 5-semialdehyde; LysW-L-ornithine

This pathway is Arginine biosynthesis - Frateuria edaphi.
KEGG pathway fed00220
Class: Metabolism > Amino acid metabolism

## Modules complete in this genome
Ornithine biosynthesis, glutamate => ornithine (M00028)
Arginine biosynthesis, glutamate => acetylcitrulline => arginine (M00845)

## Related pathways
Citrate cycle (TCA cycle); Pyrimidine metabolism; Alanine, aspartate and glutamate metabolism; Arginine and proline metabolism; D-Amino acid metabolism; Nitrogen metabolism
